Phosphatidylinositol phosphate biosynthesis in Salmo salar

Class: Phospholipid metabolism. Proteins placed by automatic annotation (unreviewed entries).

Member: phosphatidylinositol-4,5-bisphosphate 3-kinase (EC 2.7.1.153); non-specific serine/threonine protein kinase (EC 2.7.11.1); phosphatidylinositol 3-kinase (EC 2.7.1.137); phosphatidylinositol-4-phosphate 3-kinase (EC 2.7.1.154). Genes: LOC106576084 (A0A1S3MZ02), LOC106609208 (A0A1S3SFT5)
  a 1,2-diacyl-sn-glycero-3-phospho-(1D-myo-inositol-4,5-bisphosphate) + ATP = a 1,2-diacyl-sn-glycero-3-phospho-(1D-myo-inositol-3,4,5-trisphosphate) + ADP + H(+) [RHEA:21292]
  L-seryl-[protein] + ATP = O-phospho-L-seryl-[protein] + ADP + H(+) [RHEA:17989]
  a 1,2-diacyl-sn-glycero-3-phospho-(1D-myo-inositol) + ATP = a 1,2-diacyl-sn-glycero-3-phospho-(1D-myo-inositol-3-phosphate) + ADP + H(+) [RHEA:12709]
  a 1,2-diacyl-sn-glycero-3-phospho-(1D-myo-inositol 4-phosphate) + ATP = a 1,2-diacyl-sn-glycero-3-phospho-(1D-myo-inositol-3,4-bisphosphate) + ADP + H(+) [RHEA:18373]
Member: phosphatidylinositol-4,5-bisphosphate 3-kinase (EC 2.7.1.153); non-specific serine/threonine protein kinase (EC 2.7.11.1); phosphatidylinositol 3-kinase (EC 2.7.1.137). Genes: LOC106598808 (A0A1S3QYV3), pik3ca (A0A1S3T6K9)
  a 1,2-diacyl-sn-glycero-3-phospho-(1D-myo-inositol-4,5-bisphosphate) + ATP = a 1,2-diacyl-sn-glycero-3-phospho-(1D-myo-inositol-3,4,5-trisphosphate) + ADP + H(+) [RHEA:21292]
  L-seryl-[protein] + ATP = O-phospho-L-seryl-[protein] + ADP + H(+) [RHEA:17989]
  a 1,2-diacyl-sn-glycero-3-phospho-(1D-myo-inositol) + ATP = a 1,2-diacyl-sn-glycero-3-phospho-(1D-myo-inositol-3-phosphate) + ADP + H(+) [RHEA:12709]
  1-octadecanoyl-2-(5Z,8Z,11Z,14Z)-eicosatetraenoyl-sn-glycero-3-phospho-1D-myo-inositol 4,5-bisphosphate + ATP = 1-octadecanoyl-2-(5Z,8Z,11Z,14Z-eicosatetraenoyl)-sn-glycero-3-phospho-(1D-myo-inositol 3,4,5-triphosphate) + ADP + H(+) [RHEA:43396]
  1,2-dioctanoyl-sn-glycero-3-phospho-(1D-myo-inositol-4,5-bisphosphate) + ATP = 1,2-dioctanoyl-sn-glycero-3-phospho-(1D-myo-inositol-3,4,5-trisphosphate) + ADP + H(+) [RHEA:55632]
Member: phosphatidylinositol-4,5-bisphosphate 3-kinase (EC 2.7.1.153); non-specific serine/threonine protein kinase (EC 2.7.11.1). Genes: LOC106581359 (A0A1S3NTW2)
  a 1,2-diacyl-sn-glycero-3-phospho-(1D-myo-inositol-4,5-bisphosphate) + ATP = a 1,2-diacyl-sn-glycero-3-phospho-(1D-myo-inositol-3,4,5-trisphosphate) + ADP + H(+) [RHEA:21292]
  L-seryl-[protein] + ATP = O-phospho-L-seryl-[protein] + ADP + H(+) [RHEA:17989]
  1-octadecanoyl-2-(5Z,8Z,11Z,14Z)-eicosatetraenoyl-sn-glycero-3-phospho-1D-myo-inositol 4,5-bisphosphate + ATP = 1-octadecanoyl-2-(5Z,8Z,11Z,14Z-eicosatetraenoyl)-sn-glycero-3-phospho-(1D-myo-inositol 3,4,5-triphosphate) + ADP + H(+) [RHEA:43396]
Member: phosphatidylinositol-4,5-bisphosphate 3-kinase (EC 2.7.1.153); non-specific serine/threonine protein kinase (EC 2.7.11.1); phosphatidylinositol 3-kinase (EC 2.7.1.137). Genes: LOC106568747 (A0A1S3LVG7)
  a 1,2-diacyl-sn-glycero-3-phospho-(1D-myo-inositol-4,5-bisphosphate) + ATP = a 1,2-diacyl-sn-glycero-3-phospho-(1D-myo-inositol-3,4,5-trisphosphate) + ADP + H(+) [RHEA:21292]
  L-seryl-[protein] + ATP = O-phospho-L-seryl-[protein] + ADP + H(+) [RHEA:17989]
  1-octadecanoyl-2-(5Z,8Z,11Z,14Z)-eicosatetraenoyl-sn-glycero-3-phospho-1D-myo-inositol 4,5-bisphosphate + ATP = 1-octadecanoyl-2-(5Z,8Z,11Z,14Z-eicosatetraenoyl)-sn-glycero-3-phospho-(1D-myo-inositol 3,4,5-triphosphate) + ADP + H(+) [RHEA:43396]
  a 1,2-diacyl-sn-glycero-3-phospho-(1D-myo-inositol) + ATP = a 1,2-diacyl-sn-glycero-3-phospho-(1D-myo-inositol-3-phosphate) + ADP + H(+) [RHEA:12709]
  1,2-dioctanoyl-sn-glycero-3-phospho-(1D-myo-inositol-4,5-bisphosphate) + ATP = 1,2-dioctanoyl-sn-glycero-3-phospho-(1D-myo-inositol-3,4,5-trisphosphate) + ADP + H(+) [RHEA:55632]
Member: phosphatidylinositol-4,5-bisphosphate 3-kinase (EC 2.7.1.153). Genes: pik3cd (A0A1S3MDG3)
  a 1,2-diacyl-sn-glycero-3-phospho-(1D-myo-inositol-4,5-bisphosphate) + ATP = a 1,2-diacyl-sn-glycero-3-phospho-(1D-myo-inositol-3,4,5-trisphosphate) + ADP + H(+) [RHEA:21292]
  1-octadecanoyl-2-(5Z,8Z,11Z,14Z)-eicosatetraenoyl-sn-glycero-3-phospho-1D-myo-inositol 4,5-bisphosphate + ATP = 1-octadecanoyl-2-(5Z,8Z,11Z,14Z-eicosatetraenoyl)-sn-glycero-3-phospho-(1D-myo-inositol 3,4,5-triphosphate) + ADP + H(+) [RHEA:43396]
